EMBL GEMs Brevundimonas naejangsanensis B1: Glyoxylate and dicarboxylate metabolism
Organism: Brevundimonas naejangsanensis B1
3 reactions and 3 genes.
The model file names no subsystems; reactions are grouped by the subsystem or pathway that their identifiers have in BiGG, VMH, KEGG or MetaCyc, so a group may be only a fragment of its pathway.

1. Glycine oxidase (GLYO1), EC 1.4.3.19, 1.4.3.3
   Glycine + H2O + O2 => Glyoxylate + Hydrogen peroxide + Ammonium  (cytosol)
   Genes: WP_025977609.1

2. Glyoxylate oxidase (GLXO1)
   Glyoxylate + H2O + NAD+ => 2 H+ + NADH + Oxalate  (cytosol)
   Genes: WP_025978260.1

3. Glyoxylate dehydrogenase (GLXO3r), EC 1.2.3.5
   Glyoxylate + H2O + O2 => H+ + Hydrogen peroxide + Oxalate  (cytosol)
   Genes: WP_082891458.1